Organism: Pontibacillus marinus BH030004 = DSM 16465. Proteins placed by automatic annotation (unreviewed entries).

Member: tRNA (guanine(46)-N(7))-methyltransferase (EC 2.1.1.33). Genes: trmB (N783_19360, A0A0A5FYX8)
  guanosine(46) in tRNA + S-adenosyl-L-methionine = N(7)-methylguanosine(46) in tRNA + S-adenosyl-L-homocysteine [RHEA:42708]

Pathway: N(7)-methylguanine-tRNA biosynthesis (trna modification) in Pontibacillus marinus BH030004 = DSM 16465.
